Organism: Acidaminococcus fermentans DSM 20731. Proteins placed by automatic annotation (unreviewed entries).

Member: pyruvate, water dikinase (EC 2.7.9.2). Genes: Acfer_1785 (D2RM37)
  pyruvate + ATP + H2O = phosphoenolpyruvate + AMP + phosphate + 2 H(+) [RHEA:11364]
Member: triose-phosphate isomerase (EC 5.3.1.1). Genes: pgk (Acfer_0931, D2RJR4)
  D-glyceraldehyde 3-phosphate = dihydroxyacetone phosphate [RHEA:18585]
Member: phosphoenolpyruvate carboxykinase (ATP) (EC 4.1.1.49). Genes: pckA (Acfer_1582, D2RLI7)
  oxaloacetate + ATP = phosphoenolpyruvate + ADP + CO2 [RHEA:18617]
Member: L-serine ammonia-lyase (EC 4.3.1.17). Genes: Acfer_0416 (D2RP43)
  L-serine = pyruvate + NH4(+) [RHEA:19169]

Pathway: gluconeogenesis (carbohydrate biosynthesis) in Acidaminococcus fermentans DSM 20731.
